Pathway: Galactose metabolism - Borreliella burgdorferi ZS7
KEGG pathway bbz00052
Organism: Borreliella burgdorferi ZS7 (Prokaryotes > Bacteria > Spirochaetota > Borreliella)
Derived from the reference map by orthology, which does not show that the pathway is active here.
Class: Metabolism > Carbohydrate metabolism

Reactions
- D-Tagatose 6-phosphate <=> D-Tagatose 1,6-bisphosphate. D-Tagatose 6-phosphate + ATP <=> D-Tagatose 1,6-bisphosphate + ADP (R03236, EC 2.7.1.11). Catalysed by 6-phosphofructokinase 1: BbuZS7_0751.
- D-Tagatose 6-phosphate <=> D-Tagatose 1,6-bisphosphate. CTP + D-Tagatose 6-phosphate <=> CDP + D-Tagatose 1,6-bisphosphate (R03237, EC 2.7.1.11). Catalysed by 6-phosphofructokinase 1: BbuZS7_0751.
- D-Tagatose 6-phosphate <=> D-Tagatose 1,6-bisphosphate. UTP + D-Tagatose 6-phosphate <=> UDP + D-Tagatose 1,6-bisphosphate (R03238, EC 2.7.1.11). Catalysed by 6-phosphofructokinase 1: BbuZS7_0751.
- D-Tagatose 6-phosphate <=> D-Tagatose 1,6-bisphosphate. ITP + D-Tagatose 6-phosphate <=> IDP + D-Tagatose 1,6-bisphosphate (R03239, EC 2.7.1.11). Catalysed by 6-phosphofructokinase 1: BbuZS7_0751.
- D-Glucose 1-phosphate <=> UDP-glucose. UTP + D-Glucose 1-phosphate <=> Diphosphate + UDP-glucose (R00289, EC 2.7.7.9). Catalysed by UTP--glucose-1-phosphate uridylyltransferase: BbuZS7_0003, galU (BbuZS7_0210).
- D-Glucose 1-phosphate <=> alpha-D-Glucose 6-phosphate (R00959, EC 5.4.2.2). Catalysed by phosphoglucomutase: BbuZS7_0004.
